Ether lipid biosynthesis in Diploscapter pachys

Class: Glycerolipid metabolism. Proteins placed by automatic annotation (unreviewed entries).

Member: alkylglycerone-phosphate synthase (EC 2.5.1.26). Genes: WR25_20523 (A0A2A2KCC0), WR25_13055 (A0A2A2L2D9), WR25_07820 (A0A2A2LDX4)
  a long chain fatty alcohol + a 1-acylglycerone 3-phosphate = a 1-O-alkylglycerone 3-phosphate + a long-chain fatty acid + H(+) [RHEA:36171]
